MapMan bin: Cellular respiration > oxidative phosphorylation > cytochrome c reductase complex > component cytochrome b
Species: Zostera marina
Database: MapMan bin assignment (PLAZA 5.0)
Identifier: 2.4.3.1
Parent bin: Cellular respiration > oxidative phosphorylation > cytochrome c reductase complex

Genes assigned to this bin (3):
- Zosma1469g00090
- Zosma838g00140
- Zosma848g00120
